Gut microbiome atlas model msp_0822: genome-scale metabolic model of unclassified Oscillospiraceae (metagenomic species pangenome msp_0822)
An automatically built model of a metagenomic species pangenome from the Human Gut Microbiome Atlas. It has no gene rules.

The model has 1178 reactions, 1231 metabolites and 0 genes. Metabolites by compartment: cytosol 1101, boundary 129, extracellularC 1.
The model file names no subsystems; reactions are grouped by the subsystem or pathway that their identifiers have in BiGG, VMH, KEGG or MetaCyc, so a group may be only a fragment of its pathway.

Subsystems (reactions, genes):
- Reactions with no subsystem: 348, 0
- Transport: 140, 0
- Exchange and demand reactions: 120, 0
- Purine metabolism: 35, 0
- Pyrimidine metabolism: 34, 0
- Glycine, serine and threonine metabolism: 22, 0
- Cysteine and methionine metabolism: 21, 0
- Porphyrin and chlorophyll metabolism: 18, 0
- Aminoacyl-tRNA biosynthesis: 17, 0
- Arginine and proline metabolism: 16, 0
- Glycolysis / Gluconeogenesis: 15, 0
- One carbon pool by folate: 14, 0
- Terpenoid backbone biosynthesis: 14, 0
- Alanine, aspartate and glutamate metabolism: 13, 0
- Starch and sucrose metabolism: 12, 0
- Phenylalanine, tyrosine and tryptophan biosynthesis: 12, 0
- Glycerophospholipid metabolism: 12, 0
- Pentose phosphate pathway: 11, 0
- Drug metabolism - other enzymes: 11, 0
- Thiamine metabolism: 10, 0
- Fatty acid biosynthesis: 10, 0
- Glycerolipid metabolism: 10, 0
- Pantothenate and CoA biosynthesis: 9, 0
- Nicotinate and nicotinamide metabolism: 9, 0
- Lysine biosynthesis: 9, 0
- Galactose metabolism: 8, 0
- Amino sugar and nucleotide sugar metabolism: 8, 0
- Butanoate metabolism: 8, 0
- Citrate cycle (TCA cycle): 7, 0
- Cyanoamino acid metabolism: 7, 0
- Peptidoglycan biosynthesis: 7, 0
- Vitamin B6 metabolism: 6, 0
- Pyruvate metabolism: 6, 0
- Fatty Acid Degradation: 6, 0
- Streptomycin biosynthesis: 6, 0
- Glyoxylate and dicarboxylate metabolism: 6, 0
- Histidine metabolism: 6, 0
- Pentose and glucuronate interconversions: 5, 0
- Lysine degradation: 5, 0
- Methane metabolism: 4, 0
- Riboflavin metabolism: 4, 0
- Phenylalanine metabolism: 4, 0
- Sulfur metabolism: 4, 0
- Ubiquinone and other terpenoid-quinone biosynthesis: 4, 0
- Propanoate metabolism: 4, 0
- Biotin metabolism: 4, 0
- Sphingolipid metabolism: 4, 0
- Fructose and mannose metabolism: 4, 0
- Primary bile acid biosynthesis: 4, 0
- Aminobenzoate degradation: 4, 0
- Selenocompound metabolism: 4, 0
- Nitrogen metabolism: 3, 0
- D-Glutamine and D-glutamate metabolism: 3, 0
- Glutathione metabolism: 3, 0
- Tryptophan metabolism: 3, 0
- Folate biosynthesis: 3, 0
- Valine, leucine and isoleucine biosynthesis: 3, 0
- Lipoic acid metabolism: 3, 0
- alpha-Linolenic acid metabolism: 3, 0
- Nitrotoluene degradation: 3, 0
- D-Alanine metabolism: 2, 0
- Synthesis and degradation of ketone bodies: 2, 0
- beta-Alanine metabolism: 2, 0
- Carbon fixation in photosynthetic organisms: 2, 0
- Inositol phosphate metabolism: 2, 0
- L-idonate degradation: 2, 0
- Phosphonate and phosphinate metabolism: 2, 0
- Atrazine degradation: 2, 0
- Ascorbate and aldarate metabolism: 2, 0
- Butirosin and neomycin biosynthesis: 2, 0
- Naphthalene degradation: 2, 0
- Ether lipid metabolism: 2, 0
- Chloroalkane and chloroalkene degradation: 2, 0
- (aminomethyl)phosphonate degradation: 1, 0
- pyruvate fermentation to acetate and lactate I: 1, 0
- Taurine and hypotaurine metabolism: 1, 0
- superoxide radicals degradation: 1, 0
- glucose and glucose-1-phosphate degradation: 1, 0
- S-methyl-5-thio-alpha-D-ribose 1-phosphate degradation II: 1, 0
- sorbitol biosynthesis II: 1, 0
- Fatty acid elongation: 1, 0
- succinoglycan biosynthesis: 1, 0
- sedoheptulose bisphosphate bypass: 1, 0
- L-lysine biosynthesis I: 1, 0
- C5-Branched dibasic acid metabolism: 1, 0
- superpathway of pentose and pentitol degradation: 1, 0
- superpathway of seleno-compound metabolism: 1, 0
- Caprolactam degradation: 1, 0
- D-Arginine and D-ornithine metabolism: 1, 0
- enterobacterial common antigen biosynthesis: 1, 0
- Benzoate degradation: 1, 0
- lactose degradation II: 1, 0
- Tyrosine metabolism: 1, 0
- Phenylpropanoid biosynthesis: 1, 0
- Chlorocyclohexane and chlorobenzene degradation: 1, 0
- poly(ribitol phosphate) wall teichoic acid biosynthesis I (B. subtilis): 1, 0
- Lipopolysaccharide biosynthesis: 1, 0
- Biosynthesis of ansamycins: 1, 0
- Biosynthesis of vancomycin group antibiotics: 1, 0
- glycine betaine biosynthesis IV (from glycine): 1, 0
- long-chain fatty acid activation: 1, 0
- Penicillin and cephalosporin biosynthesis: 1, 0
- UREA CYCLE: 1, 0
- vancomycin resistance I: 1, 0
- Biosynthesis of unsaturated fatty acids: 1, 0
- Tropane, piperidine and pyridine alkaloid biosynthesis: 1, 0
- Styrene degradation: 1, 0
- superpathway of cytosolic glycolysis (plants), pyruvate dehydrogenase and TCA cycle: 1, 0
- spermine and spermidine degradation I: 1, 0
- superpathway of phospholipid biosynthesis I (bacteria): 1, 0
- Flavone and flavonol biosynthesis: 1, 0
- Retinol metabolism: 1, 0
- sulfide oxidation III (persulfide dioxygenase): 1, 0
- ketogluconate metabolism: 1, 0
- Limonene and pinene degradation: 1, 0
- ATP biosynthesis: 1, 0
- L-leucine degradation I: 1, 0

Biomass reaction Biomass_Bacteria: 54.613 H2O + 59.98 ATP + 0.001787 NAD + 4.5e-05 NADH + 0.000335 NADPH + 0.000112 NADP + 0.000168 CoA + 0.01128 NH3 + 0.000223 FAD + 0.000223 Pyridoxal phosphate + 0.000223 S-Adenosyl-L-methionine + 0.000279 Acetyl-CoA + 0.2557 L-Glutamate + 0.000223 Heme + 0.003008 Mn2+ + 0.5953 Glycine + 0.003008 Zn2+ + 0.4991 L-Alanine + 0.2091 GTP + 0.3334 L-Lysine + 0.2342 L-Aspartate + 0.000223 GSH + 0.00376 Sulfate + 0.2874 L-Arginine + 0.1298 CTP + 0.2557 L-Glutamine + 0.2097 L-Serine + 0.000223 TPP + 0.003008 Cu2+ + 0.1493 L-Methionine + 0.1401 UTP + 0.004512 Ca2+ + 0.05523 L-Tryptophan + 0.18 L-Phenylalanine + 0.134 L-Tyrosine + 3.1e-05 Malonyl-CoA + 9.8e-05 Succinyl-CoA + 0.08899 L-Cysteine + 0.000223 Tetrahydrofolate + 0.004512 Cl- + 0.4378 L-Leucine + 0.02481 dATP + 0.03327 Putrescine + 0.0921 L-Histidine + 0.000223 5-10-Methylenetetrahydrofolate + 0.2148 L-Proline + 0.2342 L-Asparagine + 0.003008 Co2+ + 0.4119 L-Valine + 0.2465 L-Threonine + 0.000223 10-Formyltetrahydrofolate + 0.000223 Chorismate + 0.000223 Riboflavin + 0.02561 dGTP + 0.007519 Mg + 0.006744 Spermidine + 0.2823 L-Isoleucine + 0.000223 5-Methyltetrahydrofolate + 0.02561 dCTP + 0.02481 TTP + 0.000223 Siroheme + 5.5e-05 Bactoprenyl diphosphate + 0.006767 Fe2+ + 0.006767 fe3 + 0.001345 two linked disacharide tripeptide murein units (uncrosslinked, middle of chain) + 0.000605 two disacharide linked murein units, tripeptide crosslinked tetrapeptide (A2pm->D-ala) (middle of chain) + 0.005381 two linked disacharide tetrapeptide murein units (uncrosslinked, middle of chain) + 0.005448 two disacharide linked murein units, tetrapeptide corsslinked tetrapeptide (A2pm->D-ala) (middle of chain) + 0.000673 three disacharide linked murein units (tetrapeptide crosslinked tetrapeptide (A2pm->D-ala) & tetrapeptide corsslinked tetrapeptide (A2pm->D-ala)) (middle of chain) => 59.81 ADP + 58.8062 Phosphate + 0.7498 PPi + 59.81 H+ + Biomass